One subsystem of EMBL GEMs Legionella hackeliae ATCC 35250, a genome-scale metabolic model of Legionella hackeliae ATCC 35250: 19 reactions and 23 genes.
The model file names no subsystems; reactions are grouped by the subsystem or pathway that their identifiers have in BiGG, VMH, KEGG or MetaCyc, so a group may be only a fragment of its pathway.

reaction | equation | compartment | EC | gene rule | PMID
3-deoxy-D-arabino-heptulosonate 7-phosphate synthetase | D-Erythrose 4-phosphate + H2O + Phosphoenolpyruvate → 2-Dehydro-3-deoxy-D-arabino-heptonate 7-phosphate + Phosphate | cytosol | 2.5.1.54 | WP_045105237.1 | -
3-dehydroquinate synthase | 2-Dehydro-3-deoxy-D-arabino-heptonate 7-phosphate → 3-Dehydroquinate + Phosphate | cytosol | 4.2.3.4 | WP_011212567.1 or WP_045106430.1 | -
3-dehydroquinate dehydratase, irreversible | 3-Dehydroquinate → 3-Dehydroshikimate + H2O | cytosol | 4.2.1.10 | WP_045106828.1 or WP_045107356.1 | -
Shikimate dehydrogenase | 3-Dehydroshikimate + H+ + NADPH ⇌ NADP+ + Shikimate | cytosol | 1.1.1.282 | WP_045107098.1 | -
Shikimate kinase | ATP + Shikimate → ADP + H+ + Shikimate 5-phosphate | cytosol | 2.7.1.71 | WP_011212567.1 or WP_045106431.1 or WP_045107224.1 | -
3-phosphoshikimate 1-carboxyvinyltransferase | Phosphoenolpyruvate + Shikimate 5-phosphate ⇌ 5-O-(1-Carboxyvinyl)-3-phosphoshikimate + Phosphate | cytosol | 2.5.1.19 | WP_045106201.1 | -
Chorismate synthase | 5-O-(1-Carboxyvinyl)-3-phosphoshikimate → Chorismate + Phosphate | cytosol | 4.2.3.5 | WP_045105280.1 | -
Anthranilate synthase | Chorismate + L-Glutamine → Anthranilate + L-Glutamate + H+ + Pyruvate | cytosol | 4.1.3.27 | (WP_045105838.1 and WP_045106383.1) or (WP_045105838.1 and WP_045106722.1) | -
Anthranilate phosphoribosyltransferase | Anthranilate + 5-Phospho-alpha-D-ribose 1-diphosphate → Diphosphate + N-(5-Phospho-D-ribosyl)anthranilate | cytosol | 2.4.2.18 | WP_045106384.1 | -
Phosphoribosylanthranilate isomerase (irreversible) | N-(5-Phospho-D-ribosyl)anthranilate → 1-(2-Carboxyphenylamino)-1-deoxy-D-ribulose 5-phosphate | cytosol | 5.3.1.24 | WP_045107494.1 | -
Indole-3-glycerol-phosphate synthase | 1-(2-Carboxyphenylamino)-1-deoxy-D-ribulose 5-phosphate + H+ → C'-(3-Indolyl)-glycerol 3-phosphate + CO2 + H2O | cytosol | 4.1.1.48 | WP_045106385.1 | -
Tryptophan synthase (indoleglycerol phosphate) | C'-(3-Indolyl)-glycerol 3-phosphate + L-Serine → Glyceraldehyde 3-phosphate + H2O + L-Tryptophan | cytosol | 4.2.1.20 | WP_045106232.1 and WP_045106233.1 | -
Tryptophan synthase (indoleglycerol phosphate) | C'-(3-Indolyl)-glycerol 3-phosphate → Glyceraldehyde 3-phosphate + Indole | cytosol | 4.2.1.20 | WP_045106232.1 | -
Tryptophan synthase (indole) | Indole + L-Serine → H2O + L-Tryptophan | cytosol | 4.2.1.20 | WP_045106233.1 | -
Phenylalanine transaminase | 2-Oxoglutarate + L-Phenylalanine ⇌ L-Glutamate + Phenylpyruvate | cytosol | 2.6.1.9 | WP_045104756.1 or WP_045105108.1 or WP_045105510.1 or WP_045107468.1 | -
Tyrosine transaminase | 2-Oxoglutarate + L-Tyrosine ⇌ 3-(4-Hydroxyphenyl)pyruvate + L-Glutamate | cytosol | 2.6.1.1, 2.6.1.5, 2.6.1.57 | WP_045104756.1 or WP_045105510.1 | -
Chorismate mutase | Chorismate → Prephenate | cytosol | 5.4.99.5 | WP_045105448.1 | -
Prephenate dehydrogenase | NAD+ + Prephenate → 3-(4-Hydroxyphenyl)pyruvate + CO2 + NADH | cytosol | 1.3.1.12 | WP_045106201.1 | -
Prephenate dehydratase | H+ + Prephenate → CO2 + H2O + Phenylpyruvate | cytosol | 4.2.1.91 | WP_045105448.1 | -

Subsystem: Tyrosine, Tryptophan, and Phenylalanine Metabolism